Riboflavin metabolism - Pseudoalteromonas maricaloris DSM 15914
KEGG pathway pmaz00740
Organism: Pseudoalteromonas maricaloris DSM 15914 (Prokaryotes > Bacteria > other Gammaproteobacteria > Pseudoalteromonas)
Derived from the reference map by orthology, which does not show that the pathway is active here.
Class: Metabolism > Metabolism of cofactors and vitamins

Riboflavin biosynthesis, plants and bacteria, GTP => riboflavin/FMN/FAD (module M00125, complete in this genome)
1) GTP => 2,5-Diamino-6-(5-phospho-D-ribosylamino)pyrimidin-4(3H)-one. GTP + 4 H2O <=> Formate + 2,5-Diamino-6-(5-phospho-D-ribosylamino)pyrimidin-4(3H)-one + 2 Orthophosphate (R00425, EC 3.5.4.25). Catalysed by GTP cyclohydrolase II: ribA (R5H13_13700); 3,4-dihydroxy 2-butanone 4-phosphate synthase / GTP cyclohydrolase II: ribBA (R5H13_14140).
2) 2,5-Diamino-6-(5-phospho-D-ribosylamino)pyrimidin-4(3H)-one => 5-Amino-6-(5'-phosphoribosylamino)uracil. 2,5-Diamino-6-(5-phospho-D-ribosylamino)pyrimidin-4(3H)-one + H2O <=> 5-Amino-6-(5'-phosphoribosylamino)uracil + Ammonia (R03459, EC 3.5.4.26). Catalysed by diaminohydroxyphosphoribosylaminopyrimidine deaminase / 5-amino-6-(5-phosphoribosylamino)uracil reductase: ribD (R5H13_14150).
3) 5-Amino-6-(5'-phosphoribosylamino)uracil => 5-Amino-6-(5'-phospho-D-ribitylamino)uracil. 5-Amino-6-(5'-phospho-D-ribitylamino)uracil + NADP+ <=> 5-Amino-6-(5'-phosphoribosylamino)uracil + NADPH + H+ (R03458, EC 1.1.1.193). Catalysed by diaminohydroxyphosphoribosylaminopyrimidine deaminase / 5-amino-6-(5-phosphoribosylamino)uracil reductase: ribD.
4) 5-Amino-6-(5'-phospho-D-ribitylamino)uracil => 5-Amino-6-(1-D-ribitylamino)uracil. 5-Amino-6-(5'-phospho-D-ribitylamino)uracil + H2O <=> 5-Amino-6-(1-D-ribitylamino)uracil + Orthophosphate (R07280, EC 3.1.3.104). Catalysed by FMN hydrolase / 5-amino-6-(5-phospho-D-ribitylamino)uracil phosphatase: R5H13_00385.
5) New starting compound: D-Ribulose 5-phosphate => L-3,4-Dihydroxybutan-2-one 4-phosphate. D-Ribulose 5-phosphate <=> L-3,4-Dihydroxybutan-2-one 4-phosphate + Formate (R07281, EC 4.1.99.12). Catalysed by 3,4-dihydroxy 2-butanone 4-phosphate synthase / GTP cyclohydrolase II: ribBA.
6) 5-Amino-6-(1-D-ribitylamino)uracil + L-3,4-Dihydroxybutan-2-one 4-phosphate => 6,7-Dimethyl-8-(D-ribityl)lumazine. 5-Amino-6-(1-D-ribitylamino)uracil + L-3,4-Dihydroxybutan-2-one 4-phosphate <=> 6,7-Dimethyl-8-(D-ribityl)lumazine + 2 H2O + Orthophosphate (R04457, EC 2.5.1.78). Catalysed by 6,7-dimethyl-8-ribityllumazine synthase: ribE (R5H13_14135).
7) 6,7-Dimethyl-8-(D-ribityl)lumazine => Riboflavin. 2 6,7-Dimethyl-8-(D-ribityl)lumazine <=> Riboflavin + 5-Amino-6-(1-D-ribitylamino)uracil (R00066, EC 2.5.1.9). Catalysed by riboflavin synthase: R5H13_08440, R5H13_14145.
8) Riboflavin => FMN. ATP + Riboflavin <=> ADP + FMN (R00549, EC 2.7.1.26). Catalysed by riboflavin kinase / FMN adenylyltransferase: ribF (R5H13_12770).
9) FMN => FAD. ATP + FMN <=> Diphosphate + FAD (R00161, EC 2.7.7.2). Catalysed by riboflavin kinase / FMN adenylyltransferase: ribF.

Further reactions
FMN => Riboflavin. FMN + H2O <=> Riboflavin + Orthophosphate (R00548, EC 3.1.3.102, 3.1.3.2). Catalysed by tartrate-resistant acid phosphatase type 5: R5H13_23645; FMN hydrolase / 5-amino-6-(5-phospho-D-ribitylamino)uracil phosphatase: R5H13_00385.
Riboflavin => Reduced riboflavin. Reduced riboflavin + NADP+ <=> Riboflavin + NADPH + H+ (R05707, EC 1.5.1.41). Catalysed by NAD(P)H-flavin reductase: fre (R5H13_00455).
FMN => Reduced FMN. Reduced FMN + NAD+ <=> FMN + NADH + H+ (R05705, EC 1.5.1.41). Catalysed by NAD(P)H-flavin reductase: fre.
Dimethylallyl phosphate + Reduced FMN => Prenylated FMNH2. Dimethylallyl phosphate + Reduced FMN <=> Prenylated FMNH2 + Orthophosphate (R11225, EC 2.5.1.129). Catalysed by flavin prenyltransferase: R5H13_02905.
Riboflavin => Reduced riboflavin. Reduced riboflavin + NAD+ <=> Riboflavin + NADH + H+ (R09750, EC 1.5.1.41). Catalysed by NAD(P)H-flavin reductase: fre.
Dimethylallyl diphosphate => Dimethylallyl phosphate. Dimethylallyl diphosphate + H2O <=> Dimethylallyl phosphate + Orthophosphate (R12896, EC 3.6.1.-). Catalysed by ADP-ribose diphosphatase: R5H13_03590.

Modules complete in this genome
Riboflavin biosynthesis, plants and bacteria, GTP => riboflavin/FMN/FAD (M00125)
